AGORA2 Streptococcus sp 2 1 36FAA: Cholesterol metabolism
Organism: Streptococcus sp 2 1 36FAA
3 reactions and 1 gene.

- Dimethylallyl diphosphate + Isopentenyl diphosphate -> Geranyl diphosphate + Diphosphate in the cytosol. Dimethylallyltranstransferase (EC 2.5.1.1), encoded by 469609.3.peg.1107. Rhea 22411; KEGG R01658; MetaNetX MNXR97512.
- Geranyl diphosphate + Isopentenyl diphosphate -> Farnesyl diphosphate + Diphosphate in the cytosol. Geranyltranstransferase (EC 2.5.1.10), encoded by 469609.3.peg.1107. Rhea 19364; KEGG R02003; MetaNetX MNXR99634.
- Coenzyme A + (R)-mevalonate + 2 Nicotinamide adenine dinucleotide phosphate <-> 2 proton + Hydroxymethylglutaryl-CoA + 2 Nicotinamide adenine dinucleotide phosphate - reduced in the cytosol. (R)-Mevalonate:NADP+ Oxidoreductase (Coa Acylating) (EC 1.1.1.34), no gene assigned. MetaNetX MNXR2981.